Organism: Methanobacterium lacus. Proteins placed by automatic annotation (unreviewed entries).

Sub-pathway: FMN from riboflavin (CTP route)
Step 1 of 1: CTP-dependent riboflavin kinase (EC 2.7.1.161). Genes: Metbo_0045 (F0T6R5)
  riboflavin + CTP = CDP + FMN + H(+) [RHEA:25021]

Pathway: FMN biosynthesis (cofactor biosynthesis) in Methanobacterium lacus.
